Alanine, aspartate and glutamate metabolism - Allocoleopsis franciscana
KEGG pathway mic00250
Organism: Allocoleopsis franciscana (Prokaryotes > Bacteria > Cyanobacteriota > Allocoleopsis)
Genes are placed on KEGG's reference pathway by orthology. The organism may not use every step.
Class: Metabolism > Amino acid metabolism

[GABA (gamma-Aminobutyrate) shunt (module M00027, partly present)]
1. L-Glutamate => 4-Aminobutanoate. L-Glutamate <=> 4-Aminobutanoate + CO2 (R00261, EC 4.1.1.15). Catalysed by glutamate decarboxylase: Mic7113_1746.
2. 4-Aminobutanoate <=> Succinate semialdehyde. Reaction R01648 or R10178. No gene is listed for this step.
3. Succinate semialdehyde => Succinate. Succinate semialdehyde + NAD+ + H2O <=> Succinate + NADH + H+ (R00713, EC 1.2.1.16). Catalysed by succinate-semialdehyde dehydrogenase / glutarate-semialdehyde dehydrogenase: Mic7113_3632. Alternatively: Succinate semialdehyde + NADP+ + H2O <=> Succinate + NADPH + H+ (R00714, EC 1.2.1.16, 1.2.1.79). Catalysed by succinate-semialdehyde dehydrogenase / glutarate-semialdehyde dehydrogenase: Mic7113_3632.

[Further reactions]
* L-Glutamate <=> Ammonia + 2-Oxoglutarate. L-Glutamate + NADP+ + H2O <=> 2-Oxoglutarate + Ammonia + NADPH + H+ (R00248, EC 1.4.1.13, 1.4.1.4). Catalysed by glutamate dehydrogenase (NADP+): Mic7113_1989; glutamate synthase (NADPH) small chain: Mic7113_1423.
* L-Glutamine + 2-Oxoglutarate => L-Glutamate. 2 L-Glutamate + NADP+ <=> L-Glutamine + 2-Oxoglutarate + NADPH + H+ (R00114, EC 1.4.1.13). Catalysed by glutamate synthase (NADPH) small chain: Mic7113_1423.
* L-Glutamate => L-Glutamine. ATP + L-Glutamate + Ammonia <=> ADP + Orthophosphate + L-Glutamine (R00253, EC 6.3.1.2). Catalysed by glutamine synthetase: Mic7113_1135, Mic7113_3903.
* L-Glutamine => Ammonia + L-Glutamate. L-Glutamine + H2O <=> L-Glutamate + Ammonia (R00256, EC 3.5.1.2, 6.3.5.5). Catalysed by glutaminase: Mic7113_6380, Mic7113_3971; carbamoyl-phosphate synthase large subunit: Mic7113_3974; carbamoyl-phosphate synthase small subunit: Mic7113_0596; phosphoribosylformylglycinamidine synthase subunit PurQ / glutaminase: Mic7113_1343.
* L-Glutamine => Carbamoyl phosphate. 2 ATP + L-Glutamine + HCO3- + H2O <=> 2 ADP + Orthophosphate + L-Glutamate + Carbamoyl phosphate (R00575, EC 6.3.5.5). Catalysed by carbamoyl-phosphate synthase large subunit: Mic7113_3974; carbamoyl-phosphate synthase small subunit: Mic7113_0596.
* L-Glutamine => D-Glucosamine 6-phosphate. L-Glutamine + D-Fructose 6-phosphate <=> L-Glutamate + D-Glucosamine 6-phosphate (R00768, EC 2.6.1.16). Catalysed by glutamine---fructose-6-phosphate transaminase (isomerizing): Mic7113_0808.
* L-Glutamine => 5-Phosphoribosylamine. 5-Phosphoribosylamine + Diphosphate + L-Glutamate <=> L-Glutamine + 5-Phospho-alpha-D-ribose 1-diphosphate + H2O (R01072, EC 2.4.2.14). Catalysed by amidophosphoribosyltransferase: Mic7113_2859.
* (S)-1-Pyrroline-5-carboxylate <=> L-Glutamate. (S)-1-Pyrroline-5-carboxylate + NAD+ + 2 H2O <=> L-Glutamate + NADH + H+ (R00707, EC 1.2.1.88). Catalysed by RHH-type transcriptional regulator, proline utilization regulon repressor / proline dehydrogenase / delta 1-pyrroline-5-carboxylate dehydrogenase: Mic7113_2684.
* (S)-1-Pyrroline-5-carboxylate <=> L-Glutamate. (S)-1-Pyrroline-5-carboxylate + NADP+ + 2 H2O <=> L-Glutamate + NADPH + H+ (R00708, EC 1.2.1.88). Catalysed by RHH-type transcriptional regulator, proline utilization regulon repressor / proline dehydrogenase / delta 1-pyrroline-5-carboxylate dehydrogenase: Mic7113_2684.
* Pyruvate => L-Alanine. L-Alanine + NAD+ + H2O <=> Pyruvate + Ammonia + NADH + H+ (R00396, EC 1.4.1.1). Catalysed by alanine dehydrogenase: Mic7113_0992.
* L-Aspartate <=> Oxaloacetate. L-Aspartate + 2-Oxoglutarate <=> Oxaloacetate + L-Glutamate (R00355, EC 2.6.1.1). Catalysed by aspartate aminotransferase: Mic7113_0013.
* L-Aspartate => Oxaloacetate. L-Aspartate + H2O + Oxygen <=> Oxaloacetate + Ammonia + Hydrogen peroxide (R00357, EC 1.4.3.16). Catalysed by L-aspartate oxidase: Mic7113_4589.
* L-Asparagine => L-Aspartate. L-Asparagine + H2O <=> L-Aspartate + Ammonia (R00485, EC 3.5.1.1). Catalysed by L-asparaginase: Mic7113_3530; L-asparaginase / beta-aspartyl-peptidase: Mic7113_1817.
* N-Acetyl-L-aspartate => L-Aspartate. N-Acetyl-L-aspartate + H2O <=> Acetate + L-Aspartate (R00488, EC 3.5.1.15). Catalysed by aspartoacylase: Mic7113_4843.
* L-Aspartate => Fumarate. L-Aspartate <=> Fumarate + Ammonia (R00490, EC 4.3.1.1). Catalysed by aspartate ammonia-lyase: Mic7113_6105.
* L-Aspartate <=> L-Asparagine. ATP + L-Aspartate + L-Glutamine + H2O <=> AMP + Diphosphate + L-Asparagine + L-Glutamate (R00578, EC 6.3.5.4). Catalysed by asparagine synthase (glutamine-hydrolysing): Mic7113_5255, Mic7113_6673, Mic7113_5052.
* L-Aspartate => N6-(1,2-Dicarboxyethyl)-AMP. GTP + IMP + L-Aspartate <=> GDP + Orthophosphate + N6-(1,2-Dicarboxyethyl)-AMP (R01135, EC 6.3.4.4). Catalysed by adenylosuccinate synthase: Mic7113_4089.
* N6-(1,2-Dicarboxyethyl)-AMP => Fumarate. N6-(1,2-Dicarboxyethyl)-AMP <=> Fumarate + AMP (R01083, EC 4.3.2.2). Catalysed by adenylosuccinate lyase: Mic7113_1462.
* L-Aspartate => N-Carbamoyl-L-aspartate. Carbamoyl phosphate + L-Aspartate <=> Orthophosphate + N-Carbamoyl-L-aspartate (R01397, EC 2.1.3.2). Catalysed by aspartate carbamoyltransferase catalytic subunit: Mic7113_5512.
* L-Aspartate => N-(L-Arginino)succinate. ATP + L-Citrulline + L-Aspartate <=> AMP + Diphosphate + N-(L-Arginino)succinate (R01954, EC 6.3.4.5). Catalysed by argininosuccinate synthase: Mic7113_5980.
* N-(L-Arginino)succinate => Fumarate. N-(L-Arginino)succinate <=> Fumarate + L-Arginine (R01086, EC 4.3.2.1). Catalysed by argininosuccinate lyase: Mic7113_4232.

[Compounds on the reference map, across all species]
Ammonia; Pyruvate; L-Glutamate; 2-Oxoglutarate; Oxaloacetate; L-Alanine; Succinate; L-Aspartate; L-Glutamine; Fumarate; L-Asparagine; Citrate; Carbamoyl phosphate; Succinate semialdehyde; 4-Aminobutanoate; D-Glucosamine 6-phosphate; D-Aspartate; N-Carbamoyl-L-aspartate; 2-Oxoglutaramate; N-Acetyl-L-aspartate; 2-Oxosuccinamate; 5-Phosphoribosylamine; N-(L-Arginino)succinate; N6-(1,2-Dicarboxyethyl)-AMP; (S)-1-Pyrroline-5-carboxylate; N-Acetylaspartylglutamate; beta-Citryl-L-glutamate; N-Acetylaspartylglutamylglutamate

[Related pathways]
* Glycolysis / Gluconeogenesis; Citrate cycle (TCA cycle); Arginine biosynthesis; Purine metabolism; Pyrimidine metabolism; Glycine, serine and threonine metabolism; Monobactam biosynthesis; Lysine biosynthesis; Arginine and proline metabolism; Histidine metabolism; beta-Alanine metabolism; Cyanoamino acid metabolism; D-Amino acid metabolism; Glutathione metabolism; Amino sugar and nucleotide sugar metabolism; Pyruvate metabolism; Glyoxylate and dicarboxylate metabolism; Butanoate metabolism; C5-Branched dibasic acid metabolism; Nicotinate and nicotinamide metabolism; Pantothenate and CoA biosynthesis; Porphyrin metabolism; Nitrogen metabolism
